Regulon: maker-scaffold01006-snap-gene-0.25 targets (part 16 of 23)
Species: Castanea mollissima
Database: PlantRegMap

Genes with the motif in their promoter, continued:
maker-scaffold02786-augustus-gene-0.22, maker-scaffold02787-augustus-gene-0.10, maker-scaffold02787-augustus-gene-0.9, maker-scaffold02788-augustus-gene-0.11, maker-scaffold02794-snap-gene-0.20, maker-scaffold02799-snap-gene-0.24, maker-scaffold02802-augustus-gene-0.20, maker-scaffold02803-snap-gene-0.20, maker-scaffold02803-snap-gene-0.21, maker-scaffold02803-snap-gene-0.22, maker-scaffold02804-snap-gene-0.21, maker-scaffold02806-augustus-gene-0.21, maker-scaffold02807-augustus-gene-0.6, maker-scaffold02809-augustus-gene-0.15, maker-scaffold02811-augustus-gene-0.20, maker-scaffold02812-snap-gene-0.33, maker-scaffold02812-snap-gene-0.36, maker-scaffold02816-augustus-gene-0.19, maker-scaffold02816-snap-gene-0.21, maker-scaffold02819-augustus-gene-0.29, maker-scaffold02819-snap-gene-0.30, maker-scaffold02819-snap-gene-0.32, maker-scaffold02822-augustus-gene-0.24, maker-scaffold02823-augustus-gene-0.25, maker-scaffold02823-snap-gene-0.36,
maker-scaffold02824-augustus-gene-0.20, maker-scaffold02824-augustus-gene-0.23, maker-scaffold02825-snap-gene-0.34, maker-scaffold02828-augustus-gene-0.10, maker-scaffold02829-snap-gene-0.26, maker-scaffold02829-snap-gene-0.29, maker-scaffold02830-augustus-gene-0.24, maker-scaffold02831-snap-gene-0.14, maker-scaffold02833-augustus-gene-0.28, maker-scaffold02834-augustus-gene-0.18, maker-scaffold02839-augustus-gene-0.19, maker-scaffold02839-snap-gene-0.21, maker-scaffold02840-snap-gene-0.24, maker-scaffold02841-augustus-gene-0.28, maker-scaffold02841-snap-gene-0.29, maker-scaffold02845-snap-gene-0.32, maker-scaffold02845-snap-gene-0.34, maker-scaffold02845-snap-gene-0.35, maker-scaffold02845-snap-gene-0.36, maker-scaffold02847-augustus-gene-0.23, maker-scaffold02850-augustus-gene-0.21, maker-scaffold02850-snap-gene-0.24, maker-scaffold02851-augustus-gene-0.23, maker-scaffold02851-snap-gene-0.25, maker-scaffold02856-augustus-gene-0.15,
maker-scaffold02857-snap-gene-0.23, maker-scaffold02858-snap-gene-0.18, maker-scaffold02860-snap-gene-0.29, maker-scaffold02862-augustus-gene-0.21, maker-scaffold02862-augustus-gene-0.22, maker-scaffold02863-snap-gene-0.18, maker-scaffold02863-snap-gene-0.21, maker-scaffold02864-snap-gene-0.24, maker-scaffold02865-augustus-gene-0.22, maker-scaffold02870-snap-gene-0.29, maker-scaffold02871-augustus-gene-0.18, maker-scaffold02871-snap-gene-0.20, maker-scaffold02873-augustus-gene-0.24, maker-scaffold02874-augustus-gene-0.13, maker-scaffold02875-augustus-gene-0.20, maker-scaffold02877-augustus-gene-0.19, maker-scaffold02877-snap-gene-0.20, maker-scaffold02877-snap-gene-0.22, maker-scaffold02879-augustus-gene-0.20, maker-scaffold02881-augustus-gene-0.25, maker-scaffold02881-augustus-gene-0.26, maker-scaffold02883-augustus-gene-0.24, maker-scaffold02883-augustus-gene-0.26, maker-scaffold02885-augustus-gene-0.17, maker-scaffold02885-snap-gene-0.19,
maker-scaffold02888-snap-gene-0.20, maker-scaffold02889-augustus-gene-0.20, maker-scaffold02891-augustus-gene-0.32, maker-scaffold02891-augustus-gene-0.33, maker-scaffold02891-snap-gene-0.35, maker-scaffold02892-augustus-gene-0.18, maker-scaffold02895-augustus-gene-0.22, maker-scaffold02895-augustus-gene-0.24, maker-scaffold02895-snap-gene-0.28, maker-scaffold02896-snap-gene-0.32, maker-scaffold02898-snap-gene-0.30, maker-scaffold02905-augustus-gene-0.23, maker-scaffold02906-snap-gene-0.10, maker-scaffold02907-augustus-gene-0.28, maker-scaffold02907-augustus-gene-0.29, maker-scaffold02907-snap-gene-0.31, maker-scaffold02907-snap-gene-0.34, maker-scaffold02907-snap-gene-0.35, maker-scaffold02908-augustus-gene-0.23, maker-scaffold02908-augustus-gene-0.24, maker-scaffold02908-augustus-gene-0.25, maker-scaffold02911-augustus-gene-0.16, maker-scaffold02912-augustus-gene-0.20, maker-scaffold02912-augustus-gene-0.22, maker-scaffold02913-snap-gene-0.25,
maker-scaffold02914-snap-gene-0.17, maker-scaffold02915-augustus-gene-0.25, maker-scaffold02915-augustus-gene-0.26, maker-scaffold02915-snap-gene-0.30, maker-scaffold02916-augustus-gene-0.19, maker-scaffold02921-augustus-gene-0.25, maker-scaffold02924-augustus-gene-0.16, maker-scaffold02925-augustus-gene-0.16, maker-scaffold02926-augustus-gene-0.23, maker-scaffold02927-augustus-gene-0.15, maker-scaffold02929-augustus-gene-0.19, maker-scaffold02930-augustus-gene-0.12, maker-scaffold02930-snap-gene-0.13, maker-scaffold02932-snap-gene-0.18, maker-scaffold02933-snap-gene-0.14, maker-scaffold02934-augustus-gene-0.36, maker-scaffold02935-snap-gene-0.23, maker-scaffold02936-snap-gene-0.19, maker-scaffold02938-augustus-gene-0.27, maker-scaffold02940-augustus-gene-0.16, maker-scaffold02941-snap-gene-0.19, maker-scaffold02941-snap-gene-0.20, maker-scaffold02942-augustus-gene-0.21, maker-scaffold02950-snap-gene-0.29, maker-scaffold02951-augustus-gene-0.24,
maker-scaffold02951-augustus-gene-0.25, maker-scaffold02953-augustus-gene-0.19, maker-scaffold02959-augustus-gene-0.14, maker-scaffold02959-snap-gene-0.21, maker-scaffold02961-snap-gene-0.26, maker-scaffold02961-snap-gene-0.27, maker-scaffold02962-augustus-gene-0.22, maker-scaffold02968-snap-gene-0.23, maker-scaffold02976-augustus-gene-0.15, maker-scaffold02976-snap-gene-0.18, maker-scaffold02976-snap-gene-0.20, maker-scaffold02978-augustus-gene-0.26, maker-scaffold02979-augustus-gene-0.29, maker-scaffold02981-augustus-gene-0.21, maker-scaffold02981-snap-gene-0.26, maker-scaffold02981-snap-gene-0.28, maker-scaffold02983-snap-gene-0.20, maker-scaffold02989-augustus-gene-0.23, maker-scaffold02991-snap-gene-0.30, maker-scaffold02993-snap-gene-0.21, maker-scaffold02994-augustus-gene-0.10, maker-scaffold02994-augustus-gene-0.11, maker-scaffold02996-augustus-gene-0.18, maker-scaffold02999-snap-gene-0.29, maker-scaffold03000-augustus-gene-0.21,
maker-scaffold03000-augustus-gene-0.22, maker-scaffold03002-augustus-gene-0.9, maker-scaffold03004-augustus-gene-0.14, maker-scaffold03006-snap-gene-0.32, maker-scaffold03007-snap-gene-0.23, maker-scaffold03009-augustus-gene-0.11, maker-scaffold03012-snap-gene-0.25, maker-scaffold03015-snap-gene-0.25, maker-scaffold03016-augustus-gene-0.16, maker-scaffold03016-augustus-gene-0.17, maker-scaffold03017-snap-gene-0.18, maker-scaffold03019-augustus-gene-0.15, maker-scaffold03021-snap-gene-0.30, maker-scaffold03023-snap-gene-0.14, maker-scaffold03024-snap-gene-0.22, maker-scaffold03025-augustus-gene-0.15, maker-scaffold03027-augustus-gene-0.19, maker-scaffold03029-augustus-gene-0.30, maker-scaffold03029-augustus-gene-0.33, maker-scaffold03031-snap-gene-0.22, maker-scaffold03032-augustus-gene-0.24, maker-scaffold03034-augustus-gene-0.12, maker-scaffold03038-augustus-gene-0.18, maker-scaffold03038-augustus-gene-0.19, maker-scaffold03039-snap-gene-0.31,
maker-scaffold03040-snap-gene-0.20, maker-scaffold03041-augustus-gene-0.30, maker-scaffold03042-augustus-gene-0.20, maker-scaffold03044-snap-gene-0.23, maker-scaffold03046-snap-gene-0.16, maker-scaffold03046-snap-gene-0.18, maker-scaffold03051-snap-gene-0.19, maker-scaffold03055-augustus-gene-0.23, maker-scaffold03056-snap-gene-0.15, maker-scaffold03059-augustus-gene-0.22, maker-scaffold03063-snap-gene-0.19, maker-scaffold03065-augustus-gene-0.18, maker-scaffold03065-snap-gene-0.20, maker-scaffold03066-snap-gene-0.25, maker-scaffold03068-augustus-gene-0.10, maker-scaffold03073-augustus-gene-0.17, maker-scaffold03073-snap-gene-0.22, maker-scaffold03074-snap-gene-0.31, maker-scaffold03075-augustus-gene-0.21, maker-scaffold03078-augustus-gene-0.19, maker-scaffold03080-augustus-gene-0.18, maker-scaffold03081-snap-gene-0.18, maker-scaffold03082-augustus-gene-0.24, maker-scaffold03088-snap-gene-0.21, maker-scaffold03091-augustus-gene-0.21,
maker-scaffold03092-augustus-gene-0.21, maker-scaffold03097-augustus-gene-0.27, maker-scaffold03098-augustus-gene-0.21, maker-scaffold03099-augustus-gene-0.24, maker-scaffold03101-snap-gene-0.26, maker-scaffold03101-snap-gene-0.27, maker-scaffold03102-augustus-gene-0.19, maker-scaffold03102-snap-gene-0.20, maker-scaffold03103-snap-gene-0.17, maker-scaffold03107-augustus-gene-0.18, maker-scaffold03107-augustus-gene-0.19, maker-scaffold03107-augustus-gene-0.20, maker-scaffold03107-augustus-gene-0.21, maker-scaffold03112-augustus-gene-0.12, maker-scaffold03113-augustus-gene-0.13, maker-scaffold03113-augustus-gene-0.17, maker-scaffold03113-snap-gene-0.23, maker-scaffold03114-snap-gene-0.15, maker-scaffold03115-snap-gene-0.16, maker-scaffold03116-snap-gene-0.23, maker-scaffold03120-snap-gene-0.33, maker-scaffold03124-augustus-gene-0.14, maker-scaffold03128-snap-gene-0.16, maker-scaffold03129-augustus-gene-0.14, maker-scaffold03132-augustus-gene-0.16,
maker-scaffold03134-snap-gene-0.14, maker-scaffold03136-augustus-gene-0.28, maker-scaffold03136-snap-gene-0.29, maker-scaffold03138-snap-gene-0.16, maker-scaffold03140-snap-gene-0.11, maker-scaffold03142-snap-gene-0.20, maker-scaffold03145-snap-gene-0.19, maker-scaffold03146-snap-gene-0.24, maker-scaffold03146-snap-gene-0.25, maker-scaffold03149-augustus-gene-0.22, maker-scaffold03152-augustus-gene-0.19, maker-scaffold03157-augustus-gene-0.18, maker-scaffold03158-snap-gene-0.36, maker-scaffold03159-augustus-gene-0.19, maker-scaffold03159-snap-gene-0.20, maker-scaffold03160-augustus-gene-0.22, maker-scaffold03161-snap-gene-0.17, maker-scaffold03162-augustus-gene-0.22, maker-scaffold03162-snap-gene-0.26, maker-scaffold03163-snap-gene-0.18, maker-scaffold03167-augustus-gene-0.16, maker-scaffold03170-augustus-gene-0.21, maker-scaffold03171-augustus-gene-0.22, maker-scaffold03171-snap-gene-0.24, maker-scaffold03172-augustus-gene-0.20,
maker-scaffold03173-augustus-gene-0.17, maker-scaffold03173-augustus-gene-0.18, maker-scaffold03178-augustus-gene-0.15, maker-scaffold03180-augustus-gene-0.12, maker-scaffold03181-augustus-gene-0.22, maker-scaffold03181-snap-gene-0.23, maker-scaffold03188-augustus-gene-0.17, maker-scaffold03188-snap-gene-0.19, maker-scaffold03190-augustus-gene-0.16, maker-scaffold03191-augustus-gene-0.19, maker-scaffold03191-snap-gene-0.20, maker-scaffold03194-snap-gene-0.28, maker-scaffold03194-snap-gene-0.32, maker-scaffold03195-augustus-gene-0.20, maker-scaffold03195-snap-gene-0.23, maker-scaffold03197-snap-gene-0.25, maker-scaffold03199-augustus-gene-0.21, maker-scaffold03200-snap-gene-0.26, maker-scaffold03201-augustus-gene-0.24, maker-scaffold03202-snap-gene-0.25, maker-scaffold03204-snap-gene-0.17, maker-scaffold03205-augustus-gene-0.23, maker-scaffold03205-snap-gene-0.27, maker-scaffold03208-augustus-gene-0.31, maker-scaffold03209-augustus-gene-0.19,
maker-scaffold03210-augustus-gene-0.20, maker-scaffold03211-snap-gene-0.31, maker-scaffold03211-snap-gene-0.32, maker-scaffold03213-snap-gene-0.19, maker-scaffold03217-augustus-gene-0.14, maker-scaffold03218-augustus-gene-0.21, maker-scaffold03220-augustus-gene-0.24, maker-scaffold03220-snap-gene-0.28, maker-scaffold03220-snap-gene-0.29, maker-scaffold03221-augustus-gene-0.7, maker-scaffold03223-augustus-gene-0.18, maker-scaffold03223-snap-gene-0.19, maker-scaffold03224-snap-gene-0.17, maker-scaffold03225-augustus-gene-0.17, maker-scaffold03228-snap-gene-0.26, maker-scaffold03228-snap-gene-0.29, maker-scaffold03230-snap-gene-0.28, maker-scaffold03231-augustus-gene-0.20, maker-scaffold03231-augustus-gene-0.22, maker-scaffold03233-augustus-gene-0.21, maker-scaffold03234-snap-gene-0.15, maker-scaffold03235-augustus-gene-0.27, maker-scaffold03238-augustus-gene-0.10, maker-scaffold03240-snap-gene-0.26, maker-scaffold03241-augustus-gene-0.17,
maker-scaffold03241-augustus-gene-0.18, maker-scaffold03246-augustus-gene-0.17, maker-scaffold03246-snap-gene-0.19, maker-scaffold03247-augustus-gene-0.20, maker-scaffold03252-augustus-gene-0.22, maker-scaffold03253-snap-gene-0.20, maker-scaffold03258-augustus-gene-0.20, maker-scaffold03260-augustus-gene-0.21, maker-scaffold03262-augustus-gene-0.24, maker-scaffold03265-augustus-gene-0.25, maker-scaffold03265-snap-gene-0.29, maker-scaffold03267-augustus-gene-0.16, maker-scaffold03267-augustus-gene-0.17, maker-scaffold03267-snap-gene-0.19, maker-scaffold03270-augustus-gene-0.18, maker-scaffold03270-snap-gene-0.22, maker-scaffold03270-snap-gene-0.24, maker-scaffold03277-augustus-gene-0.21, maker-scaffold03278-augustus-gene-0.15, maker-scaffold03279-augustus-gene-0.19, maker-scaffold03279-augustus-gene-0.20, maker-scaffold03280-augustus-gene-0.37, maker-scaffold03281-augustus-gene-0.22, maker-scaffold03281-augustus-gene-0.25, maker-scaffold03281-snap-gene-0.26,
maker-scaffold03281-snap-gene-0.28, maker-scaffold03282-augustus-gene-0.25, maker-scaffold03282-snap-gene-0.29, maker-scaffold03288-augustus-gene-0.10, maker-scaffold03289-augustus-gene-0.33, maker-scaffold03290-snap-gene-0.24, maker-scaffold03291-augustus-gene-0.16, maker-scaffold03292-augustus-gene-0.14, maker-scaffold03292-snap-gene-0.15, maker-scaffold03293-augustus-gene-0.19, maker-scaffold03295-augustus-gene-0.23, maker-scaffold03296-snap-gene-0.18, maker-scaffold03298-augustus-gene-0.20, maker-scaffold03299-augustus-gene-0.25, maker-scaffold03299-snap-gene-0.26, maker-scaffold03300-snap-gene-0.26, maker-scaffold03301-snap-gene-0.25, maker-scaffold03304-snap-gene-0.33, maker-scaffold03306-augustus-gene-0.28, maker-scaffold03307-augustus-gene-0.20, maker-scaffold03312-snap-gene-0.16, maker-scaffold03313-snap-gene-0.22, maker-scaffold03319-augustus-gene-0.18, maker-scaffold03320-snap-gene-0.17, maker-scaffold03320-snap-gene-0.19,
maker-scaffold03321-snap-gene-0.22, maker-scaffold03322-snap-gene-0.31, maker-scaffold03323-snap-gene-0.26, maker-scaffold03324-augustus-gene-0.18, maker-scaffold03324-augustus-gene-0.20, maker-scaffold03327-snap-gene-0.26, maker-scaffold03329-snap-gene-0.18, maker-scaffold03331-augustus-gene-0.17, maker-scaffold03333-augustus-gene-0.10, maker-scaffold03337-augustus-gene-0.14, maker-scaffold03338-augustus-gene-0.16, maker-scaffold03338-snap-gene-0.20, maker-scaffold03338-snap-gene-0.21, maker-scaffold03339-augustus-gene-0.15, maker-scaffold03339-snap-gene-0.18, maker-scaffold03340-augustus-gene-0.23, maker-scaffold03341-snap-gene-0.23, maker-scaffold03350-augustus-gene-0.19, maker-scaffold03350-augustus-gene-0.21, maker-scaffold03350-snap-gene-0.23, maker-scaffold03351-augustus-gene-0.24, maker-scaffold03351-augustus-gene-0.25, maker-scaffold03353-augustus-gene-0.14, maker-scaffold03354-snap-gene-0.28, maker-scaffold03354-snap-gene-0.29,
maker-scaffold03354-snap-gene-0.30, maker-scaffold03357-snap-gene-0.19, maker-scaffold03358-snap-gene-0.5, maker-scaffold03359-augustus-gene-0.17, maker-scaffold03360-augustus-gene-0.13, maker-scaffold03360-snap-gene-0.15, maker-scaffold03362-snap-gene-0.16, maker-scaffold03363-augustus-gene-0.12, maker-scaffold03365-augustus-gene-0.21, maker-scaffold03365-snap-gene-0.23, maker-scaffold03367-snap-gene-0.13, maker-scaffold03368-augustus-gene-0.14, maker-scaffold03368-augustus-gene-0.16, maker-scaffold03371-snap-gene-0.26, maker-scaffold03372-augustus-gene-0.28, maker-scaffold03372-snap-gene-0.29, maker-scaffold03374-snap-gene-0.21, maker-scaffold03374-snap-gene-0.23, maker-scaffold03375-augustus-gene-0.12, maker-scaffold03375-snap-gene-0.19, maker-scaffold03378-augustus-gene-0.26, maker-scaffold03380-augustus-gene-0.13, maker-scaffold03380-augustus-gene-0.16, maker-scaffold03381-augustus-gene-0.21, maker-scaffold03390-snap-gene-0.29,
maker-scaffold03392-augustus-gene-0.7, maker-scaffold03393-augustus-gene-0.21, maker-scaffold03393-snap-gene-0.24, maker-scaffold03395-snap-gene-0.9, maker-scaffold03399-augustus-gene-0.12, maker-scaffold03399-snap-gene-0.15, maker-scaffold03404-snap-gene-0.36, maker-scaffold03404-snap-gene-0.37, maker-scaffold03406-snap-gene-0.30, maker-scaffold03406-snap-gene-0.32, maker-scaffold03407-augustus-gene-0.22, maker-scaffold03410-augustus-gene-0.21, maker-scaffold03410-augustus-gene-0.22, maker-scaffold03410-snap-gene-0.23, maker-scaffold03411-augustus-gene-0.17, maker-scaffold03416-snap-gene-0.30, maker-scaffold03417-augustus-gene-0.27, maker-scaffold03418-snap-gene-0.27, maker-scaffold03422-augustus-gene-0.22, maker-scaffold03422-snap-gene-0.27, maker-scaffold03423-snap-gene-0.23, maker-scaffold03425-snap-gene-0.21, maker-scaffold03426-snap-gene-0.31, maker-scaffold03427-augustus-gene-0.14, maker-scaffold03428-snap-gene-0.16,
maker-scaffold03429-augustus-gene-0.20, maker-scaffold03430-augustus-gene-0.30, maker-scaffold03430-snap-gene-0.36, maker-scaffold03433-snap-gene-0.24, maker-scaffold03433-snap-gene-0.25, maker-scaffold03439-augustus-gene-0.15, maker-scaffold03442-snap-gene-0.19, maker-scaffold03442-snap-gene-0.20, maker-scaffold03443-augustus-gene-0.17, maker-scaffold03443-augustus-gene-0.18, maker-scaffold03443-augustus-gene-0.19, maker-scaffold03445-augustus-gene-0.18, maker-scaffold03450-augustus-gene-0.18, maker-scaffold03451-snap-gene-0.15, maker-scaffold03453-snap-gene-0.15, maker-scaffold03453-snap-gene-0.16, maker-scaffold03455-augustus-gene-0.11, maker-scaffold03460-augustus-gene-0.23, maker-scaffold03462-augustus-gene-0.15, maker-scaffold03463-augustus-gene-0.17, maker-scaffold03463-snap-gene-0.18, maker-scaffold03464-augustus-gene-0.23, maker-scaffold03465-augustus-gene-0.15, maker-scaffold03465-snap-gene-0.17, maker-scaffold03465-snap-gene-0.20,
maker-scaffold03466-augustus-gene-0.15, maker-scaffold03466-snap-gene-0.16, maker-scaffold03467-augustus-gene-0.18, maker-scaffold03470-snap-gene-0.22, maker-scaffold03471-augustus-gene-0.15, maker-scaffold03472-augustus-gene-0.14, maker-scaffold03473-snap-gene-0.22, maker-scaffold03473-snap-gene-0.23, maker-scaffold03478-augustus-gene-0.16, maker-scaffold03480-snap-gene-0.20, maker-scaffold03481-snap-gene-0.14, maker-scaffold03482-augustus-gene-0.13, maker-scaffold03483-snap-gene-0.23, maker-scaffold03483-snap-gene-0.24, maker-scaffold03486-augustus-gene-0.14, maker-scaffold03487-augustus-gene-0.16, maker-scaffold03488-snap-gene-0.25, maker-scaffold03489-snap-gene-0.27, maker-scaffold03490-augustus-gene-0.23, maker-scaffold03491-augustus-gene-0.25, maker-scaffold03491-augustus-gene-0.26, maker-scaffold03493-snap-gene-0.17, maker-scaffold03494-augustus-gene-0.15, maker-scaffold03497-augustus-gene-0.24, maker-scaffold03499-snap-gene-0.10,
maker-scaffold03500-augustus-gene-0.21, maker-scaffold03500-augustus-gene-0.23, maker-scaffold03502-augustus-gene-0.28, maker-scaffold03504-augustus-gene-0.28, maker-scaffold03504-snap-gene-0.30, maker-scaffold03506-augustus-gene-0.17, maker-scaffold03507-snap-gene-0.26, maker-scaffold03507-snap-gene-0.27, maker-scaffold03509-augustus-gene-0.22, maker-scaffold03509-augustus-gene-0.23, maker-scaffold03511-augustus-gene-0.17, maker-scaffold03512-snap-gene-0.19, maker-scaffold03513-augustus-gene-0.14, maker-scaffold03513-snap-gene-0.17, maker-scaffold03514-snap-gene-0.14, maker-scaffold03516-augustus-gene-0.19, maker-scaffold03517-augustus-gene-0.23, maker-scaffold03517-augustus-gene-0.24, maker-scaffold03518-augustus-gene-0.21, maker-scaffold03519-augustus-gene-0.17, maker-scaffold03524-augustus-gene-0.25, maker-scaffold03527-augustus-gene-0.20, maker-scaffold03527-snap-gene-0.23, maker-scaffold03529-augustus-gene-0.15, maker-scaffold03532-snap-gene-0.19,
maker-scaffold03532-snap-gene-0.21, maker-scaffold03535-snap-gene-0.27, maker-scaffold03535-snap-gene-0.29, maker-scaffold03536-augustus-gene-0.17, maker-scaffold03538-augustus-gene-0.16, maker-scaffold03538-augustus-gene-0.18, maker-scaffold03540-augustus-gene-0.13, maker-scaffold03541-snap-gene-0.20, maker-scaffold03543-augustus-gene-0.5, maker-scaffold03545-augustus-gene-0.17, maker-scaffold03546-snap-gene-0.26, maker-scaffold03548-snap-gene-0.18, maker-scaffold03548-snap-gene-0.21, maker-scaffold03551-augustus-gene-0.11, maker-scaffold03555-snap-gene-0.17, maker-scaffold03557-augustus-gene-0.19, maker-scaffold03560-augustus-gene-0.7, maker-scaffold03561-augustus-gene-0.17, maker-scaffold03561-snap-gene-0.20, maker-scaffold03563-snap-gene-0.29, maker-scaffold03564-augustus-gene-0.15, maker-scaffold03566-snap-gene-0.12, maker-scaffold03568-augustus-gene-0.13, maker-scaffold03570-augustus-gene-0.12, maker-scaffold03571-snap-gene-0.18,
maker-scaffold03574-augustus-gene-0.14, maker-scaffold03575-augustus-gene-0.20, maker-scaffold03576-snap-gene-0.15, maker-scaffold03578-snap-gene-0.18, maker-scaffold03579-augustus-gene-0.17, maker-scaffold03579-snap-gene-0.20, maker-scaffold03580-augustus-gene-0.25, maker-scaffold03580-snap-gene-0.26, maker-scaffold03581-augustus-gene-0.16, maker-scaffold03581-augustus-gene-0.17, maker-scaffold03581-augustus-gene-0.18, maker-scaffold03582-augustus-gene-0.13, maker-scaffold03582-augustus-gene-0.14, maker-scaffold03583-augustus-gene-0.25, maker-scaffold03584-snap-gene-0.20, maker-scaffold03585-augustus-gene-0.24, maker-scaffold03587-augustus-gene-0.15, maker-scaffold03591-snap-gene-0.14, maker-scaffold03592-snap-gene-0.25, maker-scaffold03594-augustus-gene-0.15, maker-scaffold03595-augustus-gene-0.24, maker-scaffold03602-snap-gene-0.18, maker-scaffold03602-snap-gene-0.19, maker-scaffold03603-augustus-gene-0.22, maker-scaffold03609-augustus-gene-0.14,
maker-scaffold03611-augustus-gene-0.15, maker-scaffold03614-augustus-gene-0.19, maker-scaffold03617-augustus-gene-0.14, maker-scaffold03618-augustus-gene-0.16, maker-scaffold03619-augustus-gene-0.21, maker-scaffold03620-snap-gene-0.17, maker-scaffold03621-snap-gene-0.31, maker-scaffold03622-snap-gene-0.27, maker-scaffold03622-snap-gene-0.28, maker-scaffold03626-augustus-gene-0.22, maker-scaffold03627-augustus-gene-0.13, maker-scaffold03627-snap-gene-0.18, maker-scaffold03629-augustus-gene-0.15, maker-scaffold03630-augustus-gene-0.11, maker-scaffold03631-augustus-gene-0.8, maker-scaffold03635-augustus-gene-0.27, maker-scaffold03637-snap-gene-0.15, maker-scaffold03639-augustus-gene-0.18, maker-scaffold03639-snap-gene-0.21, maker-scaffold03642-snap-gene-0.14, maker-scaffold03643-augustus-gene-0.22, maker-scaffold03644-augustus-gene-0.20, maker-scaffold03644-augustus-gene-0.21, maker-scaffold03647-augustus-gene-0.25, maker-scaffold03649-augustus-gene-0.17,
maker-scaffold03649-augustus-gene-0.18, maker-scaffold03652-snap-gene-0.20, maker-scaffold03653-augustus-gene-0.8, maker-scaffold03657-augustus-gene-0.16, maker-scaffold03660-augustus-gene-0.18, maker-scaffold03661-snap-gene-0.25, maker-scaffold03662-snap-gene-0.19, maker-scaffold03663-augustus-gene-0.20, maker-scaffold03664-snap-gene-0.20, maker-scaffold03666-augustus-gene-0.15, maker-scaffold03666-snap-gene-0.17, maker-scaffold03667-snap-gene-0.17, maker-scaffold03669-augustus-gene-0.21, maker-scaffold03669-snap-gene-0.22, maker-scaffold03672-snap-gene-0.24, maker-scaffold03678-augustus-gene-0.15, maker-scaffold03679-snap-gene-0.21, maker-scaffold03681-snap-gene-0.19, maker-scaffold03683-augustus-gene-0.24, maker-scaffold03683-snap-gene-0.28, maker-scaffold03684-augustus-gene-0.17, maker-scaffold03684-snap-gene-0.18, maker-scaffold03688-snap-gene-0.20, maker-scaffold03688-snap-gene-0.21, maker-scaffold03692-augustus-gene-0.7,
maker-scaffold03693-augustus-gene-0.12, maker-scaffold03694-augustus-gene-0.17, maker-scaffold03696-snap-gene-0.19, maker-scaffold03698-augustus-gene-0.14, maker-scaffold03698-snap-gene-0.16, maker-scaffold03699-augustus-gene-0.9, maker-scaffold03700-snap-gene-0.23, maker-scaffold03701-snap-gene-0.13, maker-scaffold03702-augustus-gene-0.18, maker-scaffold03702-augustus-gene-0.19, maker-scaffold03703-augustus-gene-0.17, maker-scaffold03703-snap-gene-0.20, maker-scaffold03708-augustus-gene-0.17, maker-scaffold03709-augustus-gene-0.11, maker-scaffold03709-snap-gene-0.15, maker-scaffold03710-augustus-gene-0.20, maker-scaffold03711-augustus-gene-0.13, maker-scaffold03712-snap-gene-0.21, maker-scaffold03713-snap-gene-0.22, maker-scaffold03715-snap-gene-0.14, maker-scaffold03715-snap-gene-0.15, maker-scaffold03716-snap-gene-0.23, maker-scaffold03718-snap-gene-0.16, maker-scaffold03720-augustus-gene-0.17, maker-scaffold03721-snap-gene-0.34,
maker-scaffold03722-augustus-gene-0.21, maker-scaffold03724-augustus-gene-0.23, maker-scaffold03725-augustus-gene-0.14, maker-scaffold03730-augustus-gene-0.11, maker-scaffold03731-augustus-gene-0.13, maker-scaffold03731-snap-gene-0.16, maker-scaffold03734-augustus-gene-0.27, maker-scaffold03735-augustus-gene-0.14, maker-scaffold03738-augustus-gene-0.14, maker-scaffold03738-snap-gene-0.15, maker-scaffold03739-snap-gene-0.12, maker-scaffold03745-augustus-gene-0.26, maker-scaffold03745-augustus-gene-0.27, maker-scaffold03746-augustus-gene-0.13, maker-scaffold03748-augustus-gene-0.13, maker-scaffold03749-augustus-gene-0.14, maker-scaffold03752-augustus-gene-0.18, maker-scaffold03754-snap-gene-0.22, maker-scaffold03755-augustus-gene-0.21, maker-scaffold03756-augustus-gene-0.21, maker-scaffold03757-snap-gene-0.29, maker-scaffold03758-augustus-gene-0.26, maker-scaffold03762-augustus-gene-0.18, maker-scaffold03763-augustus-gene-0.22, maker-scaffold03764-augustus-gene-0.7,
maker-scaffold03765-augustus-gene-0.26, maker-scaffold03766-snap-gene-0.26, maker-scaffold03767-snap-gene-0.12, maker-scaffold03769-augustus-gene-0.18, maker-scaffold03769-snap-gene-0.19, maker-scaffold03773-snap-gene-0.20, maker-scaffold03776-snap-gene-0.20, maker-scaffold03778-snap-gene-0.22, maker-scaffold03779-augustus-gene-0.12, maker-scaffold03781-augustus-gene-0.19, maker-scaffold03781-snap-gene-0.21, maker-scaffold03787-augustus-gene-0.24, maker-scaffold03789-augustus-gene-0.22, maker-scaffold03791-snap-gene-0.10, maker-scaffold03792-snap-gene-0.30, maker-scaffold03794-snap-gene-0.17, maker-scaffold03810-augustus-gene-0.22, maker-scaffold03813-augustus-gene-0.19, maker-scaffold03815-snap-gene-0.28, maker-scaffold03816-augustus-gene-0.26, maker-scaffold03820-snap-gene-0.12, maker-scaffold03822-snap-gene-0.17, maker-scaffold03824-augustus-gene-0.11, maker-scaffold03824-augustus-gene-0.12, maker-scaffold03825-snap-gene-0.11,
maker-scaffold03827-augustus-gene-0.17, maker-scaffold03829-augustus-gene-0.8, maker-scaffold03830-augustus-gene-0.16, maker-scaffold03830-augustus-gene-0.17, maker-scaffold03831-augustus-gene-0.17, maker-scaffold03831-snap-gene-0.19, maker-scaffold03832-augustus-gene-0.18, maker-scaffold03834-augustus-gene-0.13, maker-scaffold03834-snap-gene-0.16, maker-scaffold03835-augustus-gene-0.8, maker-scaffold03836-augustus-gene-0.9, maker-scaffold03840-snap-gene-0.21, maker-scaffold03843-augustus-gene-0.16, maker-scaffold03843-augustus-gene-0.17, maker-scaffold03847-augustus-gene-0.19, maker-scaffold03847-augustus-gene-0.20, maker-scaffold03848-augustus-gene-0.25, maker-scaffold03849-augustus-gene-0.20, maker-scaffold03851-augustus-gene-0.22, maker-scaffold03853-augustus-gene-0.25, maker-scaffold03853-snap-gene-0.26, maker-scaffold03853-snap-gene-0.27, maker-scaffold03857-augustus-gene-0.22, maker-scaffold03859-augustus-gene-0.10, maker-scaffold03859-augustus-gene-0.11
